2-deoxy-D-ribose 1-phosphate degradation in Mycolicibacterium hassiacum DSM 44199

Class: Carbohydrate degradation. Proteins placed by automatic annotation (unreviewed entries).

Sub-pathway: D-glyceraldehyde 3-phosphate and acetaldehyde from 2-deoxy-alpha-D-ribose 1-phosphate
Step 2 of 2: deoxyribose-phosphate aldolase (EC 4.1.2.4). Genes: deoC (C731_0715, K5B9E0)
  2-deoxy-D-ribose 5-phosphate = D-glyceraldehyde 3-phosphate + acetaldehyde [RHEA:12821]
